TCA cycle in Cellulosilyticum lentocellum DSM 5427

Genome GCF_000178835.2 (Clostridia); 7 of 16 orthologous groups present.

- GltA, Citrate synthase (COG0372; EC 2.3.3.16): CLOLE_RS08970 (WP_157864047.1, 460 aa)
  oxaloacetate + acetyl-CoA + H2O = citrate + CoA + H(+)
- AcnA, Aconitase A (COG1048; EC 4.2.1.3): CLOLE_RS18495 (WP_013658647.1, 764 aa)
  citrate = D-threo-isocitrate
- LeuB, Isocitrate dehydrogenase (COG0473; EC 1.1.1.42): CLOLE_RS06815 (WP_013656351.1, 378 aa), CLOLE_RS14225 (WP_013657830.1, 360 aa)
  D-threo-isocitrate + NADP(+) = 2-oxoglutarate + CO2 + NADPH
- SdhA, Succinate dehydrogenase, flavoprotein subunit (COG1053; EC 1.3.5.1): CLOLE_RS00310 (WP_013655111.1, 581 aa)
  a quinone + succinate = fumarate + a quinol
- TtdA, Fumarate hydratase class I, N-terminal domain (COG1951; EC 4.2.1.2): CLOLE_RS04070 (WP_013655802.1, 280 aa)
  (S)-malate = fumarate + H2O
- FumA, Fumarate hydratase class I, C-terminal domain (COG1838; EC 4.2.1.2): CLOLE_RS04075 (WP_013655803.1, 182 aa)
  (S)-malate = fumarate + H2O
- Mdh, Malate dehydrogenase (COG0039; EC 1.1.1.37): CLOLE_RS08605 (WP_013656711.1, 314 aa)
  (S)-malate + NAD(+) = oxaloacetate + NADH + H(+)
Not found in this genome: AcnB (COG1049), Icd (COG0538), IcdM (COG2838), SucA (COG0567), SucD (COG0074), SucC (COG0045), SdhB/FrdB (COG0479), FumC (COG0114), AllD (COG2055)
